Anaplerotic Reactions in Actinomyces radicidentis CCUG 36733
Subsystem of EMBL GEMs Actinomyces radicidentis CCUG 36733, a genome-scale metabolic model of Actinomyces radicidentis CCUG 36733. It holds 5 reactions and 5 genes.
The model file names no subsystems; reactions are grouped by the subsystem or pathway that their identifiers have in BiGG, VMH, KEGG or MetaCyc, so a group may be only a fragment of its pathway.

- L-Malate + Nicotinamide adenine dinucleotide -> CO2 + Nicotinamide adenine dinucleotide - reduced + Pyruvate in the cytosol. Malic enzyme (NAD) (EC 1.1.1.39), encoded by WP_084355377.1.
- L-Malate + Nicotinamide adenine dinucleotide phosphate -> CO2 + Nicotinamide adenine dinucleotide phosphate - reduced + Pyruvate in the cytosol. Malic enzyme (NADP) (EC 1.1.1.40), encoded by WP_067938991.1.
- H2O + Diphosphate -> H+ + 2 Phosphate in the cytosol. Inorganic diphosphatase (EC 3.6.1.1), encoded by WP_067940689.1 or WP_067941892.1.
- H2O + Inorganic triphosphate -> H+ + Phosphate + Diphosphate in the cytosol. Inorganic triphosphatase (EC 3.6.1.25), encoded by WP_067940689.1.
- ATP + Oxaloacetate -> ADP + CO2 + Phosphoenolpyruvate in the cytosol. Phosphoenolpyruvate carboxykinase (EC 4.1.1.49), encoded by WP_067941726.1.